MapMan bin: Carbohydrate metabolism > oligosaccharide metabolism > galactinol synthase
Species: Miscanthus sinensis
Database: MapMan bin assignment (PLAZA 5.0)
Identifier: 3.4.1
Parent bin: Carbohydrate metabolism > oligosaccharide metabolism

Genes assigned to this bin (4):
- Misin01G373500
- Misin03G366200
- Misin04G401500
- Misin02G363700
